# Homologous recombination - Clostridium taeniosporum
KEGG pathway ctae03440
Organism: Clostridium taeniosporum (Prokaryotes > Bacteria > Clostridia > Clostridium)
The steps and any description are KEGG's general ones. This genome's genes are matched to them by orthology.
Class: Genetic Information Processing > Replication and repair

Homologous recombination (HR) is essential for the accurate repair of DNA double-strand breaks (DSBs), potentially lethal lesions. HR takes place in the late S-G2 phase of the cell cycle and involves the generation of a single-stranded region of DNA, followed by strand invasion, formation of a Holliday junction, DNA synthesis using the intact strand as a template, branch migration and resolution. It is investigated that RecA/Rad51 family proteins play a central role. The breast cancer susceptibility protein Brca2 and the RecQ helicase BLM (Bloom syndrome mutated) are tumor suppressors that maintain genome integrity, at least in part, through HR.

## Genes
- recJ (BGI42_03725): single-stranded-DNA-specific exonuclease RecJ [K07462; EC 3.1.-.-]
- BGI42_14545: single-stranded DNA-binding protein [K03111]
- BGI42_11475: single-stranded DNA-binding protein [K03111]
- BGI42_00020: DNA replication and repair protein RecF [K03629]
- BGI42_04340: DNA repair protein RecO [K03584]
- BGI42_14020: recombination protein RecR [K06187]
- recA (BGI42_05915): recombinase RecA [K03553]
- BGI42_10390: DNA polymerase I [K02335; EC 2.7.7.7]
- BGI42_04720: Holliday junction branch migration protein RuvA [K03550]
- BGI42_04725: Holliday junction branch migration DNA helicase RuvB [K03551; EC 5.6.2.4]
- BGI42_05620: DNA helicase RecG [K03655; EC 5.6.2.4]
- BGI42_02350: ATP-dependent RecD-like DNA helicase [K03581; EC 3.1.11.5]
- BGI42_13305: DNA polymerase III subunit alpha [K02337; EC 2.7.7.7]
- polC (BGI42_05820): PolC-type DNA polymerase III [K03763; EC 2.7.7.7]
- BGI42_00010: DNA polymerase III subunit beta [K02338; EC 2.7.7.7]
- BGI42_14030: DNA polymerase III subunit gamma/tau [K02343; EC 2.7.7.7]
- BGI42_04215: DNA polymerase III subunit delta [K02340; EC 2.7.7.7]
- BGI42_00885: DNA polymerase III subunit delta' [K02341; EC 2.7.7.7]
- BGI42_07155: DNA polymerase III subunit epsilon [K02342; EC 2.7.7.7]
- BGI42_10180: 3'-5' exonuclease [K02342; EC 2.7.7.7]
